# Benzoate degradation - Acidithiobacillus sibiricus A1
KEGG pathway asib00362
Organism: Acidithiobacillus sibiricus A1 (Prokaryotes > Bacteria > other Pseudomonadota > Acidithiobacillales)
Derived from the reference map by orthology, which does not show that the pathway is active here.
Only part of this genome's gene assignments is listed here.
Class: Metabolism > Xenobiotics biodegradation and metabolism

## Reactions
Cyclohexane-1-carboxylate => trans-4-Hydroxycyclohexanecarboxylate. Cyclohexane-1-carboxylate + 2 Reduced ferredoxin + Oxygen + 2 H+ <=> trans-4-Hydroxycyclohexanecarboxylate + 2 Oxidized ferredoxin + H2O (R13327, EC 1.14.15.40). Catalysed by ferredoxin, 2Fe-2S: fdx (R4T48_04070).
